Organism: Arabidopsis thaliana
Source: PlantRegMap
Method: promoter motif matches that lie in conserved elements or pass the FunTFBS conservation filter

Targets with a functional binding site (FunTFBS) (90):
AAH ACHT5 ACR9 AHL22 ARF19 AT1G04150 AT1G04990 AT1G20070 AT1G20880 AT1G33420 AT1G52000 AT1G62370 AT1G69160 AT1G76460 AT1G80130 AT2G05786 AT2G18090 AT2G21780 AT2G25260 AT2G29670 AT2G41770 AT3G50340 AT3G58730 AT3G63270 AT4G02800
AT4G23490 AT4G25620 AT4G26555 AT4G29310 AT4G35750 AT4G38660 AT5G14230 AT5G14690 AT5G18590 AT5G20430 AT5G22040 AT5G23280 AT5G24610 AT5G24810 AT5G40700 AT5G52330 AT5G56260 AT5G56460 AT5G57580 AT5G65470 ATR1 ATSIK BGAL12 BON1 BON2
bZIP4 CAT8 CCA1 CCB1 CES CESA2 CHR42 CYCA1;2 ERS2 EXO70A2 FBH3 GolS2 HA2 HB32 MAP65-1 MIR166a MYA1 MYB118 NAC036 NAC3 NCED3 NEK4 NPSN11 PAB8 PYE
SBH2 SFC sks3 sks5 SPL1 SYN4 TPPI UGT71D1 UKL3 WAT1 WRKY39 XBAT35 XTH31 YUC8 ZAP1

Targets with a motif in a conserved element (235):
A/N-InvC, AACT1, ABCB23, ABCB26, ABCC13, ABCG25, ACS2, ACT11, AGL15, AGO6, APX1, ARC5, ARK2, ASG5, ASL9, AT1G02660, AT1G05860, AT1G06002, AT1G06923, AT1G07160, AT1G07170, AT1G07885, AT1G09980, AT1G10090, AT1G10652,
AT1G11030, AT1G11920, AT1G12380, AT1G12423, AT1G12990, AT1G30860, AT1G32470, AT1G32910, AT1G34110, AT1G48280, AT1G48650, AT1G49200, AT1G49210, AT1G52350, AT1G56220, AT1G56320, AT1G61020, AT1G61030, AT1G63640, AT1G68940, AT1G70600, AT1G71210, AT1G73602, AT1G75070, At1g78690p,
AT1G78880, AT1G78882, AT1G78890, AT1G79870, AT1G79980, AT1G79990, AT1G80831, AT2G07684, AT2G07751, AT2G07754, AT2G07765, AT2G07768, AT2G14247, AT2G21520, AT2G22241, AT2G23985, AT2G25460, AT2G26500, AT2G27420, AT2G27750, AT2G28780, AT2G30933, AT2G34330, AT2G34340, AT2G34655,
AT2G35830, AT2G36350, AT2G39870, AT2G40130, AT2G41830, AT3G01705, AT3G02810, AT3G06840, AT3G08762, AT3G09505, AT3G09720, AT3G09730, AT3G12100, AT3G12685, AT3G14067, AT3G15548, AT3G15550, AT3G19970, AT3G21140, AT3G21290, AT3G21300, AT3G24840, AT3G27210, AT3G27770, AT3G49220,
AT3G49230, AT3G52345, AT3G52580, AT3G53100, AT3G53440, AT3G56320, AT3G56330, AT3G56370, AT3G59580, AT3G61826, AT3G62400, AT3G63380, AT4G13790, AT4G14200, AT4G24780, AT4G25070, AT4G25386, AT4G25390, AT4G30800, AT4G32030, AT4G34760, AT4G36050, AT4G36052, AT4G38140, AT4G39985,
AT5G01990, AT5G02220, AT5G02615, AT5G04980, AT5G05480, AT5G15400, AT5G16500, AT5G17233, AT5G18140, AT5G18610, AT5G21020, AT5G23027, AT5G27920, AT5G38300, AT5G40040, AT5G41130, AT5G43211, AT5G43680, AT5G44530, AT5G46230, AT5G54530, AT5G58005, AT5G58160, ATKDSA2, ATMG00390,
ATMG00780, ATMG00870, ATMG00960, ATMG01000, ATMG01320, BAG7, BEH4, BGAL1, bHLH11, BOR4, BT5, CESA6, CNGC14, CNGC6, COP1, CPK25, CPSF73-I, CRN, CSLG3, CYP78A7, CYP94B1, DOF2.4, EBS1, ETL1, EXL3,
FLA18, FLA9, HB-3, HCEF1, HSFA3, IAA10, IAA12, IDD4, ILL6, KCS12, KIPK, KUP3, LAS, LBD4, LCR, LCR69, LNG1, LSF1, LSH7, MDAR4, MED19A, MEF18, MEMB11, MIPS1, MIPS2,
MYB43, NAC044, OFP3, PAP1, PERK15, PIP5K6, PLP8, PnsL4, POM1, RAV1, RBP47A, RHA2B, RHD3, ROPGEF12, RSH3, RWA1, SEC15B, SIG4, SOS5, SPL12, SQN, STO, TBL6, Tic62, TIM9,
TMK1, TRM9, TUA5, UBP7, WIP3, WRKY11, WRKY13, WRKY21, YUC1, ZFN2

Regulon: TCP14 targets
Transcription factor gene: AT3G47620
Family: TCP
Product: TEOSINTE BRANCHED, cycloidea and PCF (TCP) 14
